superpathway of phylloquinol biosynthesis

Organism: Oryza rufipogon
Source: OrufipogonCyc enzyme list, placed on PMN pathways by enzyme name (computationally predicted pathway/genome database)

Reaction steps:
[geranylgeranyl diphosphate biosynthesis]
1. (2E,6E)-farnesyl diphosphate + 3-methylbut-3-en-1-yl diphosphate => geranylgeranyl diphosphate + diphosphate (EC 2.5.1.29; FARNESYLTRANSTRANSFERASE-RXN)
   enzyme: geranylgeranyl diphosphate synthase, encoded by ORUFI01G10180, ORUFI07G20790, ORUFI01G30970, ORUFI05G08850, ORUFI05G26130
[phytyl diphosphate biosynthesis]
2. geranylgeranyl diphosphate + NADPH + H+ => dihydrogeranylgeranyl diphosphate + NADP+ (EC 1.3.1; RXN-7658)
   enzyme: geranylgeranyl diphosphate reductase, encoded by ORUFI02G34000, ORUFI01G11330
3. dihydrogeranylgeranyl diphosphate + NADPH + H+ => tetrahydrogeranylgeranyl diphosphate + NADP+ (EC 1.3.1; RXN-7659)
   enzyme: dihydrogeranylgeranyl diphosphate reductase, encoded by ORUFI02G34000, ORUFI01G11330
4. tetrahydrogeranylgeranyl diphosphate + NADPH + H+ => phytyl diphosphate + NADP+ (EC 1.3.1; RXN-7660)
   enzyme: tetrahydrogeranylgeranyl diphosphate reductase, encoded by ORUFI02G34000, ORUFI01G11330
[2-carboxy-1,4-naphthoquinol biosynthesis]
5. chorismate => isochorismate (EC 5.4.4.2; ISOCHORSYN-RXN)
   enzyme: isochorismate synthase, encoded by ORUFI09G07840
6. H+ + isochorismate + 2-oxoglutarate => (1R,2S,5S,6S)-2-succinyl-5-enolpyruvyl-6-hydroxycyclohex-3-ene-1-carboxylate + CO2 (EC 2.2.1.9; 2.5.1.64-RXN)
   enzyme: 2-succinyl-5-enolpyruvyl-6-hydroxy-3-cyclohexene-1-carboxylate synthase, encoded by ORUFI02G23110
7. (1R,2S,5S,6S)-2-succinyl-5-enolpyruvyl-6-hydroxycyclohex-3-ene-1-carboxylate => (1R,6R)-6-hydroxy-2-succinylcyclohexa-2,4-diene-1-carboxylate + pyruvate (EC 4.2.99.20; RXN-9310)
   enzyme: (1R,6R)-2-succinyl-6-hydroxy-2,4-cyclohexadiene-1-carboxylate synthase, encoded by ORUFI02G23110, ORUFI01G43040
8. (1R,6R)-6-hydroxy-2-succinylcyclohexa-2,4-diene-1-carboxylate => 2-succinylbenzoate + H2O (EC 4.2.1.113; O-SUCCINYLBENZOATE-COA-SYN-RXN)
   enzyme: o-succinylbenzoate synthase, encoded by ORUFI02G23110
9. 2-succinylbenzoate + coenzyme A + ATP => 4-(2'-carboxyphenyl)-4-oxobutyryl-CoA + AMP + diphosphate (EC 6.2.1.26; O-SUCCINYLBENZOATE-COA-LIG-RXN)
   no enzyme is linked to this step in the database
10. H+ + 4-(2'-carboxyphenyl)-4-oxobutyryl-CoA => 1,4-dihydroxy-2-naphthoyl-CoA + H2O (EC 4.1.3.36; NAPHTHOATE-SYN-RXN)
   enzyme: 1,4-dihydroxy-2-naphthoyl-CoA synthase, encoded by ORUFI01G28360
11. 1,4-dihydroxy-2-naphthoyl-CoA + H2O => H+ + 1,4-dihydroxy-2-naphthoate + coenzyme A (EC 3.1.2.28; RXN-9311)
   enzyme: 1,4-dihydroxy-2-naphthoyl-CoA hydrolase, encoded by ORUFI02G23110, ORUFI05G02680, ORUFI03G31500
[phylloquinol biosynthesis]
12. 1,4-dihydroxy-2-naphthoate + an oxidized electron carrier => 2-carboxy-1,4-naphthoquinone + a reduced two electron carrier (RXN-17066)
   no enzyme is linked to this step in the database
13. 2-carboxy-1,4-naphthoquinone + phytyl diphosphate + H+ => demethylphylloquinone + diphosphate + CO2 (EC 2.5.1.130; RXN-7568)
   enzyme: 1,4-dihydroxy-2-naphthoate phytyltransferase, encoded by ORUFI03G06460
14. demethylphylloquinone + NADPH + H+ => demethylphylloquinol + NADP+ (EC 1.6.5.12; RXN-17007)
   enzyme: demethylphylloquinone dehydrogenase, encoded by ORUFI06G07480
15. S-adenosyl-L-methionine + demethylphylloquinol => phylloquinol + S-adenosyl-L-homocysteine + H+ (EC 2.1.1.329; RXN-7569)
   enzyme: demethylphylloquinol methyltransferase, encoded by ORUFI04G19610

Genes (16): ORUFI01G10180, ORUFI07G20790, ORUFI01G30970, ORUFI05G08850, ORUFI05G26130, ORUFI02G34000, ORUFI01G11330, ORUFI09G07840, ORUFI02G23110, ORUFI01G43040, ORUFI01G28360, ORUFI05G02680, ORUFI03G31500, ORUFI03G06460, ORUFI06G07480, ORUFI04G19610

Identifier: PWY-5863
Synonyms: superpathway of phylloquinone biosynthesis
Pathway class: Phylloquinol Biosynthesis
Sub-pathways: geranylgeranyl diphosphate biosynthesis; phytyl diphosphate biosynthesis; 2-carboxy-1,4-naphthoquinol biosynthesis; phylloquinol biosynthesis
Linked pathways: (2E,6E)-farnesyl diphosphate -> trans, trans-farnesyl diphosphate biosynthesis; chorismate -> chorismate biosynthesis I

Summary (from the reference record of this pathway):
General Background: Phylloquinone (vitamin K1, 2-methyl-3-phytyl-1,4-naphthoquinone) acts as the electron transfer cofactor A1 of photosystem I (PS I) in higher plants and cyanobacteria. In non-photosynthetic microbes the very similar compound a menaquinone plays an essential role in several anaerobic electron transport systems [PMID 8626063]. The chemical structure of menaquinone (vitamin K2) exhibits a partly unsaturated side chain consisting most often 7 prenyl units, whereas phylloquinone consists of a mostly saturated phytyl side chain of 4 units [PMID 15686525]. The biosynthesis of phylloquinone was studied in detail in the cyanobacterium Synechocystis sp. PCC 6803 and the genes encoding enzymes of this pathway were identified by comparison with genes encoding enzymes of the menaquinone biosynthetic pathway in Escherichia coli (see menaquinol-8 biosynthesis) [PMID 8626063]. With the isolation and functional confirmation of the homolog genes in Synechocystis encoding for MONOMER-13822, MONOMER-13896 [PMID 10722690], demethylphylloquinol methyltransferase [PMID 11772039], MONOMER-13897 and O-succinylbenzoate synthase, most of the enzymatic steps of the phylloquinone bisoynthesis have been determined and proven to be highly identical with those in the menaquinone biosynthesis. The biosynthesis of certain components of the multienzyme complex PS I (such as phylloquinone) in cyanobacteria and plants have been found to follow analogous routes, including corresponding enzymatic activities, reflecting the phylogenetic origin of PS I in photosynthetic microbes. About this Pathway: The enzymatic steps involved in the biosynthesis of phylloquinone in cyanobacteria and plants are almost identical to the biosynthetic route leading to the microbial complement menaquinone. The discernible step between phylloquinone and menaquinone biosynthesis is the prenylation of 1,4-dihydroxy-2-naphthoate (DHNA). The DHNA phytyltransferase catalyzes the attachment of a C-20 phytyl side chain leading to demethylphylloquinone [PMID 15686525], whereas microbial DHNA prenyltransferases attache a multiprenyl side chain, forming demethylmenaquinones. The length of the side chain varies among different species. It has been found that phylloquinone is not absolutely required for efficient electron transfer in PS I [PMID 10722690]. At least in Synechocystis sp. PCC 6803, benzoquinones such as plastoquinone-9, which usually act as secondary electron acceptors in PS II [PMID 11470786, 15681848], can efficiently replace phylloquinone in the A1-site of PS I as a one-electron cofactor. However, as shown in both Arabidopsis and Synechocystis sp. PCC 6803 mutants, the deficiency of phylloquinone causes distortions in the thylakoid structure of chloroplasts, decreases the content of PS I, and affects the functionality of PS II [PMID 15686525].
